# Campylobacter jejuni CJ677CC039

Carbohydrate-active enzymes of this genome, by CAZy family (locus or protein name [GenBank protein]).
Taxonomy ID: 197
Lineage: cellular organisms; Bacteria; Pseudomonadati; Campylobacterota; Epsilonproteobacteria; Campylobacterales; Campylobacteraceae; Campylobacter
Glycoside Hydrolases (GH) in 3 proteins; GlycosylTransferases (GT) in 24 proteins; Carbohydrate Esterases (CE) in 1 proteins; Carbohydrate-Binding Modules (CBM) in 2 proteins

GH23
  RC07_04015 [ALW19961.1]
GH23+CBM50
  RC07_02825 [ALW18911.1]
GHnc
  RC07_07325 [ALW19724.1]
GT2
  RC07_05475 [ALW19385.1]
  RC07_05545 [ALW19398.1]
  RC07_05440 [ALW19378.1]
  RC07_06905 [ALW19646.1]
  RC07_05510 [ALW19391.1]
GT2+CBM47
  RC07_06785 [ALW19630.1]
GT4
  RC07_05435 [ALW19377.1]
  RC07_05425 [ALW19375.1]
  RC07_05445 [ALW19379.1]
GT9
  RC07_05550 [ALW19399.1]
  RC07_05465 [ALW19383.1]
GT19
  RC07_01165 [ALW18602.1]
GT25
  RC07_05530 [ALW19395.1]
GT28
  RC07_05010 [ALW19295.1]
GT30
  RC07_03500 [ALW19032.1]
GT51
  RC07_02205 [ALW18793.1]
GT66
  RC07_05430 [ALW19376.1]
GT82
  RC07_05525 [ALW19394.1]
GT107+GT107
  RC07_06740 [ALW19623.1]
GT119
  RC07_06215 [ALW19527.1]
  RC07_05005 [ALW19294.1]
GTnc
  RC07_06325 [ALW19547.1]
  RC07_06910 [ALW19647.1]
  RC07_05535 [ALW19396.1]
CE11
  RC07_00465 [ALW18477.1]